# Quorum sensing - Fructobacillus americanaquae
KEGG pathway fru02024
Organism: Fructobacillus americanaquae (Prokaryotes > Bacteria > Bacilli > Fructobacillus)
Derived from the reference map by orthology, which does not show that the pathway is active here.
Class: Cellular Processes > Cellular community - prokaryotes

[Interactions and regulation (reference wiring, genes placed by orthology)]
M3M36_03840 [agrA] induces expression of M3M36_03840 [agrA].
Oxygen activates M3M36_04855 [ciaH].
M3M36_04855 [ciaH] activates M3M36_04850 [ciaR] by phosphorylation.
M3M36_03840 [agrA] induces expression of M3M36_06680 [sspA].

[Genes]
M3M36_05405: anthranilate synthase component I family protein [K01657; EC 4.1.3.27]
M3M36_05410: aminodeoxychorismate/anthranilate synthase component II [K01658; EC 4.1.3.27]
M3M36_03840: LytTR family transcriptional regulator DNA-binding domain-containing protein [K07707]
M3M36_04855: HAMP domain-containing histidine kinase [K14982; EC 2.7.13.3]
M3M36_04850: response regulator transcription factor [K14983]
M3M36_03345: peptide ABC transporter substrate-binding protein [K15580]
M3M36_03340: ABC transporter permease [K15581]
M3M36_03335: ABC transporter permease [K15582]
M3M36_03330: ABC transporter ATP-binding protein [K15583]
M3M36_03325: ATP-binding cassette domain-containing protein [K10823]
yidC (M3M36_02345): membrane protein insertase YidC [K03217]
M3M36_03885: membrane protein insertase YidC [K03217]
M3M36_06680: S1 family peptidase [K01318; EC 3.4.21.19]
secE (M3M36_04160): preprotein translocase subunit SecE [K03073]
secG (M3M36_02335): preprotein translocase subunit SecG [K03075]
secY (M3M36_03015): preprotein translocase subunit SecY [K03076]
yajC (M3M36_05475): preprotein translocase subunit YajC [K03210]
secA (M3M36_03165): preprotein translocase subunit SecA [K03070; EC 7.4.2.8]
ftsY (M3M36_06345): signal recognition particle-docking protein FtsY [K03110]
ffh (M3M36_06355): signal recognition particle protein [K03106; EC 3.6.5.4]
